(R)-noradrenaline biosynthesis in Struthio camelus australis

Class: Catecholamine biosynthesis. Proteins placed by automatic annotation (unreviewed entries).

Sub-pathway: (R)-noradrenaline from dopamine
Step 1 of 1: dopamine beta-monooxygenase (EC 1.14.17.1). Genes: N308_09231 (A0A093H9R9)
  dopamine + 2 L-ascorbate + O2 = (R)-noradrenaline + 2 monodehydro-L-ascorbate radical + H2O [RHEA:19117]
